Organism: Solanum lycopersicum

Inferred computationally, by protein orthology, from the curated rice pathway; names of forms and residue numbers follow that pathway's proteins.

Steps, following the curated links (steps without a link are placed after those that make their inputs):

Step 1: dihydroneopterin aldolase
Reaction: dihydroneopterin -> glycolaldehyde + 6-hydroxymethyl-dihydropterin
Compartment: cytosol
Enzyme or catalyst: LOC544263, dihydroneopterin aldolase activity (EC 4.1.2.25)
Where:
  dihydroneopterin = 7,8-dihydroneopterin
Leads to: step 2

Step 2: 2-amino-4-hydroxy-6-hydroxymethyldihydropteridine pyrophosphokinase
Reaction: 6-hydroxymethyl-dihydropterin + ATP -> 2-amino-4-hydroxy-6-hydroxymethyl-7,8-dihydropteridine diphosphate + AMP
Compartment: cytosol
Enzyme or catalyst: HPPK-DHPS, 2-amino-4-hydroxy-6-hydroxymethyldihydropteridine diphosphokinase activity (EC 2.7.6.3)
Where:
  2-amino-4-hydroxy-6-hydroxymethyl-7,8-dihydropteridine diphosphate = (2-amino-4-hydroxy-7,8-dihydropteridin-6-yl)methyl trihydrogen diphosphate
Leads to: step 3

Step 3: Dihydropteroate synthase
Reaction: ABENZ + 2-amino-4-hydroxy-6-hydroxymethyl-7,8-dihydropteridine diphosphate -> 7,8-dihydropteroate + PPi
Compartment: cytosol
Enzyme or catalyst: dihydropteroate synthase, dihydropteroate synthase activity (EC 2.5.1.15)
Where:
  ABENZ = 4-aminobenzoic acid
  7,8-dihydropteroate = 7,8-dihydropteroic acid
  dihydropteroate synthase = any of HPPK-DHPS, Homologues of vacuolar protein-sorting protein bro1 (LOC_OS10G35250.1)
  Homologues of vacuolar protein-sorting protein bro1 (LOC_OS10G35250.1) = any of LOC101261621, LOC101245450

Step 4: dihydrofolate reductase
Reaction: DHF + NADPH + H+ -> NADP+ + THF
Compartment: cytosol
Enzyme or catalyst: LOC101267455, dihydrofolate reductase activity (EC 1.5.1.3)
Where:
  DHF = dihydrofolate(2-)
  THF = (6S)-5,6,7,8-tetrahydrofolate(2-)
Leads on, in another pathway, to: folylpolyglutamate synthetase; tetrahydrofolate synthase; Glycine hydroxymethyltransferase; Glycine hydroxymethyltransferase II

Step 5: phosphoribosylglycinamide formyltransferase
Reaction: 10-formyl-THF + PRGA -> N-Formyl-GAR + THF
Compartment: cytosol
Enzyme or catalyst: LOC101252648, phosphoribosylglycinamide formyltransferase activity (EC 2.1.2.2)
Where:
  10-formyl-THF = 10-formyltetrahydrofolate(2-)
  PRGA = N(1)-(5-phospho-beta-D-ribosyl)glycinamide(1-)
  N-Formyl-GAR = N(2)-formyl-N(1)-(5-phospho-beta-D-ribosyl)glycinamide(2-)

Participating genes (6): HPPK-DHPS, LOC101245450, LOC101252648, LOC101261621, LOC101267455, LOC544263

Pathway: Tetrahydrofolate biosynthesis I
Plant Reactome R-SLY-1119265; GO: tetrahydrofolate biosynthetic process (GO:0046654)

Part of: Cofactor biosyntheses